Pyrimidine catabolism in Prevotellaceae bacterium Marseille P2826
Subsystem of AGORA2 Prevotellaceae bacterium Marseille P2826, a genome-scale metabolic model of Prevotellaceae bacterium Marseille P2826, version 2.01. It holds 10 reactions and 6 genes.
Reactions are grouped by the subsystem they have in other AGORA2 strains.

- 2-Deoxy-5-hydroxymethylcytidine-5-diphosphate + ATP <-> 2-Deoxy-5-hydroxymethylcytidine-5-triphosphate + ADP in the cytoplasm. ATP:2-deoxy-5-hydroxymethylcytidine-5-diphosphate phosphotransferase, encoded by BQ2633_RS07665.
- dCMP + H2O + H+ <-> dUMP + Ammonium in the cytoplasm. DCMP Deaminase (EC 3.5.4.12), encoded by BQ2633_RS01485. Rhea 22927; KEGG R01663; MetaNetX MNXR97185.
- dUMP + H2O -> Deoxyuridine + phosphate in the cytoplasm. 5-Nucleotidase (dUMP) (EC 3.1.3.5, 3.1.3.89), encoded by BQ2633_RS01265 or BQ2633_RS10185 or BQ2633_RS10185. Rhea 29358; KEGG R02102; MetaNetX MNXR102028.
- dUTP + H2O -> dUMP + H+ + Diphosphate in the cytoplasm. DUTP Diphosphatase (EC 3.6.1.-, 3.6.1.23, 3.6.1.9), encoded by BQ2633_RS08140. Rhea 10251; KEGG R02100; MetaNetX MNXR97822.
- H2O + UMP -> phosphate + Uridine in the cytoplasm. 5-Nucleotidase (UMP) (EC 3.1.3.5), encoded by BQ2633_RS01265 or BQ2633_RS10185. Rhea 29362; KEGG R00963; MetaNetX MNXR102032.
- dCMP + H2O -> Deoxycytidine + phosphate in the cytoplasm. 5-Nucleotidase (dCMP) (EC 3.1.3.5, 3.1.3.89), encoded by BQ2633_RS01265 or BQ2633_RS10185. Rhea 29366; KEGG R01664; MetaNetX MNXR102033.
- Deoxycytidine + H2O + H+ -> Deoxyuridine + Ammonium in the cytoplasm. Deoxycytidine Deaminase (EC 3.5.4.5), encoded by BQ2633_RS02155. Rhea 13436; KEGG R02485; MetaNetX MNXR97207.
- CMP + H2O -> Cytidine + phosphate in the cytoplasm. 5-Nucleotidase (CMP) (EC 3.1.3.5, 3.1.3.91), encoded by BQ2633_RS01265 or BQ2633_RS10185. Rhea 29370; KEGG R00511; MetaNetX MNXR102034.
- Cytidine + H2O + H+ -> Ammonium + Uridine in the cytoplasm. Cytidine Deaminase (EC 3.5.4.5), encoded by BQ2633_RS02155. Rhea 16072; KEGG R01878; MetaNetX MNXR97039.
- dTMP + H2O -> phosphate + Thymidine in the cytoplasm. 5-Nucleotidase (dTMP) (EC 3.1.3.35, 3.1.3.5, 3.1.3.89), encoded by BQ2633_RS01265 or BQ2633_RS10185. Rhea 11083; KEGG R01569; MetaNetX MNXR102035.